Efferocytosis - Vidua chalybeata (village indigobird)
KEGG pathway vcha04148
Organism: Vidua chalybeata (village indigobird) (Eukaryotes > Animals > Birds > Passeriformes)
Derived from the reference map by orthology, which does not show that the pathway is active here.
Only part of this genome's gene assignments is listed here.
Class: Cellular Processes > Transport and catabolism

Interactions and regulation (reference wiring, genes placed by orthology)
  Key: -> activation, -| inhibition, => induced expression, =| repressed expression, --- binding, -+- dissociation, ..> indirect effect, -/- lost interaction, ... state change.
  CASP3 -| ATP8A2 group (ATP8A2, ATP8A1, ATP11A, ATP11B, ATP11C)
  ATP8A2 group --- CDC50A/128783952 [TMEM30]
  ATP8A2 group ... Phosphatidylserine
  ATP --- P2RY2/P2RY12
  UTP --- P2RY2/P2RY12
  Sphingosine 1-phosphate --- S1PR1
  S1PR1 -> NFATC1/NFATC3
  NFATC1/NFATC3 => HIF1A/ARNT
  128793538 [CX3CL1] --- 128799066 [CX3CR1]
  THBS1 --- CD36
  CD36 -> MAP2K1/MAP2K2 (indirect effect)
  MAP2K1/MAP2K2 phosphorylates MAPK1
  MAPK1 => PTGS2; ATP2A1/ATP2A2/ATP2A3 (indirect effect)
  PTGS2 -> Prostaglandin E2 (indirect effect)
  Prostaglandin E2 -> PTGER2/PTGER4
  PTGER2/PTGER4 -> CREB1 (indirect effect)
  ATP2A1/ATP2A2/ATP2A3 -| CAMK2D group (CAMK2D, CAMK2G, CAMK2A, CAMK2B) (indirect effect)
  CAMK2D group phosphorylates MAPK12 group (MAPK12, MAPK11, MAPK13, MAPK14)
  MAPK12 group phosphorylates MAPKAPK2
  MAPKAPK2 ... ALOX5 (phosphorylation)
  ANO6 group (ANO6, ANO3, ANO5, ANO9) ... Phosphatidylserine
  Phosphatidylserine --- MFGE8; PROS1; STAB1
  MFGE8 --- ITGAV
  ITGAV --- ITGB3/ITGB5
  ITGB3/ITGB5 --- PTK2
  PTK2 phosphorylates BCAR1
  BCAR1 --- CRKL/CRK
  PROS1 --- TYRO3
  TYRO3 --- ELMO1
  CALR --- LRP1
  CD47 --- 128796847 [SIRPA_B1_G]
  128796847 [SIRPA_B1_G] -> PTPN11; PECAM1
  PECAM1 --- PECAM1
  JAK2 phosphorylates MAPK1
  MAPK1 -> CEBPB
  CEBPB => PPARG
  PPARG --- RXRA
  PPARG => MFGE8; CD36
  RAB5A/RAB5B/RAB5C --- TGFBRAP1 group (TGFBRAP1, VPS11, VPS16, VPS18, VPS33A)
  S-Adenosyl-L-methionine -> DNMT3A
  DNMT3A -| DUSP4 group (DUSP4, DUSP16, DUSP8, DUSP5, DUSP7) (indirect effect)
  DUSP4 group -| MAPK1
  SLC66A1 ... L-Arginine
  VPS11 group (VPS11, VPS16, VPS18, VPS33A, VPS39, VPS41) --- RAB7A/RAB7B
  NR1H3 => ABCA1
  PLA2G15 -> PPARD/PPARG

Genes
  ALOX5 (128791432): arachidonate 5-lipoxygenase [K00461; EC 1.13.11.34]
  ARG2 (128789023): arginase [K01476; EC 3.5.3.1]
  ODC1 (128785836): ornithine decarboxylase [K01581; EC 4.1.1.17]
  CASP3 (128786656): caspase 3 [K02187; EC 3.4.22.56]
  PANX1 (128784706): pannexin 1 [K03443]
  PROS1 (128784329): protein S [K03908]
  128799066: CX3C chemokine receptor 1 [K04192]
  PTGER2 (128789114): prostaglandin E receptor 2 [K04259]
  PTGER4 (128781808): prostaglandin E receptor 4 [K04261]
  P2RY2 (128784523): P2Y purinoceptor 2 [K04269]
  S1PR1 (128792537): sphingosine 1-phosphate receptor 1 [K04288]
  P2RY12 (128792927): P2Y purinoceptor 12 [K04298]
  MAP2K1 (128794638): mitogen-activated protein kinase kinase 1 [K04368; EC 2.7.12.2]
  MAP2K2 (128800697): mitogen-activated protein kinase kinase 2 [K04369; EC 2.7.12.2]
  MAPK1 (128796975): mitogen-activated protein kinase 1/3 [K04371; EC 2.7.11.24]
  CASP7 (128791834): caspase 7 [K04397; EC 3.4.22.60]
  CRKL (128797038): C-crk adapter molecule crk [K04438]
  CRK (128797986): C-crk adapter molecule crk [K04438]
  MAPK12 (128787726): p38 MAP kinase [K04441; EC 2.7.11.24]
  MAPK11 (128787727): p38 MAP kinase [K04441; EC 2.7.11.24]
  MAPK13 (128799516): p38 MAP kinase [K04441; EC 2.7.11.24]
  MAPK14 (128799517): p38 MAP kinase [K04441; EC 2.7.11.24]
  MAPKAPK2 (128799661): mitogen-activated protein kinase-activated protein kinase 2 [K04443; EC 2.7.11.1]
  NFATC1 (128790318): nuclear factor of activated T-cells, cytoplasmic 1 [K04446]
  JAK2 (128781798): Janus kinase 2 [K04447; EC 2.7.10.2]
  DUSP4 (128787655): dual specificity protein phosphatase [K04459; EC 3.1.3.16, 3.1.3.48]
  DUSP16 (128787739): dual specificity protein phosphatase [K04459; EC 3.1.3.16, 3.1.3.48]
  DUSP8 (128790093): dual specificity protein phosphatase [K04459; EC 3.1.3.16, 3.1.3.48]
  DUSP5 (128791809): dual specificity protein phosphatase [K04459; EC 3.1.3.16, 3.1.3.48]
  DUSP7 (128794263): dual specificity protein phosphatase [K04459; EC 3.1.3.16, 3.1.3.48]
  PPARD (128799481): peroxisome proliferator-activated receptor delta [K04504]
  CAMK2D (128786635): calcium/calmodulin-dependent protein kinase (CaM kinase) II [K04515; EC 2.7.11.17]
  CAMK2G (128791253): calcium/calmodulin-dependent protein kinase (CaM kinase) II [K04515; EC 2.7.11.17]
  CAMK2A (128795574): calcium/calmodulin-dependent protein kinase (CaM kinase) II [K04515; EC 2.7.11.17]
  CAMK2B (128800889): calcium/calmodulin-dependent protein kinase (CaM kinase) II [K04515; EC 2.7.11.17]
  LRP1 (128801658): low-density lipoprotein receptor-related protein 1 (alpha-2-macroglobulin receptor) [K04550]
  SPHK1 (128797725): sphingosine kinase [K04718; EC 2.7.1.91]
  TYRO3 (128790087): TYRO3 protein tyrosine kinase 3 [K05116; EC 2.7.10.1]
  IL10 (128799573): interleukin 10 [K05443]
  128793538: C-X3-C motif chemokine 1 [K05508]
  ABCA1 (128802406): ATP-binding cassette, subfamily A (ABC1), member 1 [K05641]
  PTK2 (128792892): focal adhesion kinase 1 [K05725; EC 2.7.10.2]
  BCAR1 (128793661): breast cancer anti-estrogen resistance 1 [K05726]
  ATP2A1 (128782777): P-type Ca2+ transporter type 2A [K05853; EC 7.2.2.10]
  ATP2A2 (128797424): P-type Ca2+ transporter type 2A [K05853; EC 7.2.2.10]
  ATP2A3 (128798033): P-type Ca2+ transporter type 2A [K05853; EC 7.2.2.10]
  CREB1 (128790541): cyclic AMP-responsive element-binding protein 1 [K05870]
  ADAM17 (128785032): disintegrin and metalloproteinase domain-containing protein 17 [K06059; EC 3.4.24.86]
  PLA2G15 (128793549): lysophospholipase III [K06129; EC 3.1.1.5]
  CD36 (128788624): CD36 antigen [K06259]
  CD47 (128784558): CD47 antigen (Rh-related antigen, integrin-associated signal transducer) [K06266]
  PECAM1 (128797688): platelet endothelial cell adhesion molecule isoform X1 [K06471]
  ITGAV (128790582): integrin alpha V [K06487]
  ITGB3 (128800228): integrin beta 3 [K06493]
  BSG (128800611): basigin [K06535]
  128796847: tyrosine-protein phosphatase non-receptor type substrate 1-like isoform X1 [K06551]
  ITGB5 (128790930): integrin beta 5 [K06588]
  ADAM10 (128794732): disintegrin and metalloproteinase domain-containing protein 10 [K06704; EC 3.4.24.81]
  128791261: disintegrin and metalloproteinase domain-containing protein 9 [K06834; EC 3.4.24.-]
  ADAM9 (128801010): disintegrin and metalloproteinase domain-containing protein 9 [K06834; EC 3.4.24.-]
  PTPN11 (128797222): tyrosine-protein phosphatase non-receptor type 11 [K07293; EC 3.1.3.48]
  SLC2A1 (128799009): MFS transporter, SP family, solute carrier family 2 (facilitated glucose transporter), member 1 [K07299]
  RAB14 (128798470): Ras-related protein Rab-14 [K07881]
  RAB5A (128784929): Ras-related protein Rab-5A [K07887]
  RAB5B (128801638): Ras-related protein Rab-5B [K07888]
  RAB5C (128800133): Ras-related protein Rab-5C [K07889]
  RAB7A (128794244): Ras-related protein Rab-7A [K07897; EC 3.6.5.2]
  RAB7B (128799405): Ras-related protein Rab-7B [K07898]
  RAB17 (128790759): Ras-related protein Rab-17 [K07909]
  CALR (128782622): calreticulin [K08057]
  HIF1A (128789270): hypoxia-inducible factor 1 alpha [K08268]
  RXRA (128798687): retinoid X receptor alpha [K08524]
  PPARG (128794075): peroxisome proliferator-activated receptor gamma [K08530]
  NR1H3 (128789078): liver X receptor alpha [K08536]
  CPT1A (128789405): carnitine O-palmitoyltransferase 1, liver isoform [K08765; EC 2.3.1.21]
  ARNT (128801118): aryl hydrocarbon receptor nuclear translocator [K09097]
  CEBPB (128796906): CCAAT/enhancer binding protein (C/EBP), beta [K10048]
  CH25H (128791535): cholesterol 25-hydroxylase [K10223; EC 1.14.99.38]
  PTGS2 (128792110): prostaglandin-endoperoxide synthase 2 [K11987; EC 1.14.99.1]
  ELMO1 (128787743): engulfment and cell motility protein 1 [K12366]
  128785418: serum/glucocorticoid-regulated kinase 1 [K13302; EC 2.7.11.1]
  ATP8A2 (128784140): phospholipid-transporting ATPase [K14802; EC 7.6.2.1]
  ATP8A1 (128786703): phospholipid-transporting ATPase [K14802; EC 7.6.2.1]
  PLA2G6 (128788441): calcium-independent phospholipase A2 [K16343; EC 3.1.1.4]
  THBS1 (128789412): thrombospondin 1 [K16857]
  MFGE8 (128794860): lactadherin [K17253]
  NFATC3 (128793481): nuclear factor of activated T-cells, cytoplasmic 3 [K17333]
  DNMT3A (128784893): DNA (cytosine-5)-methyltransferase 3 [K17398; EC 2.1.1.37]
  STAB1 (128794142): stabilin-1 [K19020]
  ANO5 (128789001): anoctamin-5 [K19480]
  ANO3 (128789245): anoctamin-3 [K19498]
  ANO6 (128788482): anoctamin-6 [K19500]
  ANO9 (128789812): anoctamin-9 [K19503]
  CPT1B (128788504): carnitine O-palmitoyltransferase 1, muscle isoform [K19523; EC 2.3.1.21]
  TGFBRAP1 (128783921): vacuolar protein sorting-associated protein 3 [K20177]
  VPS11 (128799124): vacuolar protein sorting-associated protein 11 [K20179]
  VPS16 (128787600): vacuolar protein sorting-associated protein 16 [K20180]
  VPS18 (128789942): vacuolar protein sorting-associated protein 18 [K20181]
  VPS33A (128797096): vacuolar protein sorting-associated protein 33A [K20182]
  VPS39 (128789824): Vam6/Vps39-like protein vacuolar protein sorting-associated protein 39 [K20183]
  VPS41 (128788848): vacuolar protein sorting-associated protein 41 [K20184]
  SLC66A1 (128798924): solute carrier family 66 (lysosomal lysine-arginine transporter), member 1 [K23678]
  MEGF10 (128782185): multiple epidermal growth factor-like domains protein 10/11 [K24068]
  MEGF11 (128794475): multiple epidermal growth factor-like domains protein 10/11 [K24068]
  SCARF1 (128797914): scavenger receptor class F member 1 [K24318]
  ATP11A (128784092): phospholipid-transporting ATPase [K26934; EC 7.6.2.1]
  ATP11B (128793240): phospholipid-transporting ATPase [K26934; EC 7.6.2.1]
  ATP11C (128795129): phospholipid-transporting ATPase [K26934; EC 7.6.2.1]
  128783952: cell cycle control protein 50 [K26935]
  CDC50A (128784960): cell cycle control protein 50 [K26935]
